Complex: Predicted complex PABPC3-ZNF688
Organism: Homo sapiens
Complex Portal accession: CPX-20698

Components:
ZNF688 (Zinc finger protein 688, UniProt P0C7X2)
PABPC3 (Polyadenylate-binding protein 3, UniProt Q9H361)

hu.MAP: huMAP3_13267.1
Evidence: machine learning method evidence used in automatic assertion (ECO:0008004)